Carbohydrate-active enzymes of one genome, by CAZy family (locus or protein name [GenBank protein]).
Glycoside Hydrolases (GH) in 41 proteins; GlycosylTransferases (GT) in 52 proteins; Polysaccharide Lyases (PL) in 1 proteins; Carbohydrate Esterases (CE) in 19 proteins; Carbohydrate-Binding Modules (CBM) in 5 proteins

GH1 (1): MPOR_51420 [BBX54116.1]
GH3 (2): MPOR_07990 [BBX49773.1]; MPOR_08660 [BBX49840.1]
GH4 (1): MPOR_19170 [BBX50891.1]
GH6 (2): MPOR_19760 [BBX50950.1]; MPOR_04370 [BBX49411.1]
GH13 (5): MPOR_34030 [BBX52377.1]; MPOR_43990 (GlgE) [BBX53373.1]; MPOR_28520 (MalZ) (fragment) [BBX51826.1]; MPOR_30950 (TreY) [BBX52069.1]; MPOR_03320 (TreS) [BBX49306.1]
GH15 (3): MPOR_40950 [BBX53069.1]; MPOR_40580 [BBX53032.1]; MPOR_09660 [BBX49940.1]
GH16 (3): MPOR_29980 [BBX51972.1]; MPOR_30520 [BBX52026.1]; MPOR_09340 [BBX49908.1]
GH18+CBM2+CBM2+GH5 (1): MPOR_38160 [BBX52790.1]
GH57 (1): MPOR_24290 [BBX51403.1]
GH63 (1): MPOR_05370 [BBX49511.1]
GH65 (2): MPOR_21750 [BBX51149.1]; MPOR_03440 [BBX49318.1]
GH76 (1): MPOR_10020 [BBX49976.1]
GH77 (1): MPOR_33140 (MalQ) [BBX52288.1]
GH178 (1): MPOR_03210 [BBX49295.1]
GH183 (3): MPOR_52790 [BBX54253.1]; MPOR_01270 [BBX49101.1]; MPOR_39500 (fragment) [BBX52924.1]
GHnc (8): MPOR_49150 (LpqU) [BBX53889.1]; MPOR_25370 [BBX51511.1]; MPOR_55400 [BBX54514.1]; MPOR_45550 [BBX53529.1]; MPOR_41170 [BBX53091.1]; MPOR_22550 [BBX51229.1]; MPOR_41180 [BBX53092.1]; MPOR_04840 [BBX49458.1]
GT1 (3): MPOR_27200 [BBX51694.1]; MPOR_18290 [BBX50803.1]; MPOR_48140 [BBX53788.1]
GT2 (15): MPOR_15810 [BBX50555.1]; MPOR_21110 [BBX51085.1]; MPOR_29950 [BBX51969.1]; MPOR_12310 [BBX50205.1]; MPOR_10390 [BBX50013.1]; MPOR_44930 [BBX53467.1]; MPOR_04280 [BBX49402.1]; MPOR_02630 (Glft2) [BBX49237.1]; MPOR_35950 (Ppm1) [BBX52569.1]; MPOR_29960 [BBX51970.1]; MPOR_19810 [BBX50955.1]; MPOR_16020 [BBX50576.1]; MPOR_02270 (Glft1) [BBX49201.1]; MPOR_20130 [BBX50987.1]; MPOR_29990 [BBX51973.1]
GT4 (13): MPOR_07890 [BBX49763.1]; MPOR_19680 [BBX50942.1]; MPOR_20080 (fragment) [BBX50982.1]; MPOR_45670 [BBX53541.1]; MPOR_19710 [BBX50945.1]; MPOR_12780 (MgtA) [BBX50252.1]; MPOR_32860 [BBX52260.1]; MPOR_11710 (MshA) [BBX50145.1]; MPOR_24280 [BBX51402.1]; MPOR_28660 (PimA) [BBX51840.1]; MPOR_38570 (PimB) [BBX52831.1]; MPOR_03230 [BBX49297.1]; MPOR_34290 [BBX52403.1]
GT20 (1): MPOR_52930 (OtsA) [BBX54267.1]
GT26 (1): MPOR_19820 (fragment) [BBX50956.1]
GT28 (1): MPOR_38300 (MurG) [BBX52804.1]
GT35 (2): MPOR_14800 [BBX50454.1]; MPOR_43980 [BBX53372.1]
GT39 (1): MPOR_49470 [BBX53921.1]
GT51 (2): MPOR_05260 (Pona1) [BBX49500.1]; MPOR_00750 [BBX49049.1]
GT53 (4): MPOR_02370 [BBX49211.1]; MPOR_12240 [BBX50198.1]; MPOR_02390 [BBX49213.1]; MPOR_02380 [BBX49212.1]
GT81 (1): MPOR_45710 (GpgS) [BBX53545.1]
GT85 (1): MPOR_02360 (AftA) [BBX49210.1]
GT87 (2): MPOR_46130 (PimE) [BBX53587.1]; MPOR_38500 [BBX52824.1]
GT89 (1): MPOR_02600 (fragment) [BBX49234.1]
GT94 (1): MPOR_19800 (GumI) [BBX50954.1]
GT119 (2): MPOR_38310 (FtsW) [BBX52805.1]; MPOR_05940 [BBX49568.1]
GTnc (1): MPOR_12440 (fragment) [BBX50218.1]
PLnc (1): MPOR_19530 [BBX50927.1]
CE1 (6): MPOR_02590 (Fbpb_1) [BBX49233.1]; MPOR_35040 (Fbpc_2) [BBX52478.1]; MPOR_34010 [BBX52375.1]; MPOR_22260 (Fbpb_2) [BBX51200.1]; MPOR_02580 [BBX49232.1]; MPOR_14780 [BBX50452.1]
CE4 (2): MPOR_47170 [BBX53691.1]; MPOR_25850 [BBX51559.1]
CE5 (9): MPOR_03970 [BBX49371.1]; MPOR_16860 [BBX50660.1]; MPOR_35390 (Cut5) [BBX52513.1]; MPOR_33610 (Cut2_4) [BBX52335.1]; MPOR_03830 [BBX49357.1]; MPOR_31830 (Cut2_3) [BBX52157.1]; MPOR_08650 (Cut4) [BBX49839.1]; MPOR_16870 (Cut2_2) [BBX50661.1]; MPOR_16850 (Cut2_1) [BBX50659.1]
CE14 (2): MPOR_46010 (MshB) [BBX53575.1]; MPOR_47310 (McA) [BBX53705.1]
CBM48+GH13 (4): MPOR_44000 (GlgB) [BBX53374.1]; MPOR_03300 (Glgx_1) [BBX49304.1]; MPOR_30960 (Glgx_2) [BBX52070.1]; MPOR_30940 (TreZ) [BBX52068.1]

Together, these records describe Mycolicibacterium poriferae JCM 12603.